# Glycine, serine and threonine metabolism - Chenopodium album (lamb's quarters)
KEGG pathway calb00260
Organism: Chenopodium album (lamb's quarters)
Derived from the reference map by orthology, which does not show that the pathway is active here.
Only part of this genome's gene assignments is listed here.
Class: Metabolism > Amino acid metabolism

[Serine biosynthesis, glycerate-3P => serine (module M00020, partly present)]
1) 3-Phospho-D-glycerate <=> 3-Phosphonooxypyruvate. 3-Phospho-D-glycerate + NAD+ <=> 3-Phosphonooxypyruvate + NADH + H+ (R01513, EC 1.1.1.95). Catalysed by D-3-phosphoglycerate dehydrogenase / 2-oxoglutarate reductase: LOC145589920 (145589920).
2) 3-Phosphonooxypyruvate <=> O-Phospho-L-serine. Reaction R04173.
3) O-Phospho-L-serine => L-Serine. O-Phospho-L-serine + H2O <=> L-Serine + Orthophosphate (R00582, EC 3.1.3.3). Catalysed by phosphoserine phosphatase: LOC145568508 (145568508), LOC145597965 (145597965), LOC145601165 (145601165), LOC145601198 (145601198), LOC145601214 (145601214).

[Glycine cleavage system (module M00621, partly present)]
1) Glycine + Lipoylprotein => [Protein]-S8-aminomethyldihydrolipoyllysine + CO2. Reaction R03425.
2) [Protein]-S8-aminomethyldihydrolipoyllysine + Tetrahydrofolate <=> Dihydrolipoylprotein + 5,10-Methylenetetrahydrofolate + Ammonia (R04125, EC 2.1.2.10). Catalysed by glycine cleavage system T protein (aminomethyltransferase): LOC145591130 (145591130), LOC145594929 (145594929), LOC145642445 (145642445).
3) Dihydrolipoylprotein => Lipoylprotein. Dihydrolipoylprotein + NAD+ <=> Lipoylprotein + NADH + H+ (R03815, EC 1.8.1.4). Catalysed by dihydrolipoyl dehydrogenase: LOC145564534 (145564534), LOC145582990 (145582990), LOC145606847 (145606847), LOC145629983 (145629983), LOC145631963 (145631963).
4) From the substrate of step 2: Glycine + Tetrahydrofolate => Ammonia + 5,10-Methylenetetrahydrofolate. Glycine + Tetrahydrofolate + NAD+ <=> 5,10-Methylenetetrahydrofolate + Ammonia + CO2 + NADH + H+ (R01221, EC 1.4.1.27). Catalysed by dihydrolipoyl dehydrogenase: LOC145564534, LOC145582990, LOC145606847, LOC145629983, LOC145631963; glycine cleavage system T protein (aminomethyltransferase): LOC145591130, LOC145594929, LOC145642445.

[Further reactions]
  L-Aspartate => 4-Phospho-L-aspartate. ATP + L-Aspartate <=> ADP + 4-Phospho-L-aspartate (R00480, EC 2.7.2.4). Catalysed by bifunctional aspartokinase / homoserine dehydrogenase 1: LOC145562640 (145562640), LOC145608027 (145608027), LOC145631684 (145631684).
  L-Aspartate 4-semialdehyde <=> L-Homoserine. L-Homoserine + NAD+ <=> L-Aspartate 4-semialdehyde + NADH + H+ (R01773, EC 1.1.1.3). Catalysed by bifunctional aspartokinase / homoserine dehydrogenase 1: LOC145562640, LOC145608027, LOC145631684.
  L-Aspartate 4-semialdehyde <=> L-Homoserine. L-Homoserine + NADP+ <=> L-Aspartate 4-semialdehyde + NADPH + H+ (R01775, EC 1.1.1.3). Catalysed by bifunctional aspartokinase / homoserine dehydrogenase 1: LOC145562640, LOC145608027, LOC145631684.
  Sarcosine => Glycine. Sarcosine + H2O + Oxygen <=> Glycine + Formaldehyde + Hydrogen peroxide (R00610, EC 1.5.3.1). Catalysed by sarcosine oxidase / L-pipecolate oxidase: LOC145593787 (145593787).
  L-Serine => Pyruvate. L-Serine <=> Pyruvate + Ammonia (R00220, EC 4.3.1.19). Catalysed by threonine dehydratase: LOC145570524 (145570524), LOC145618640 (145618640), LOC145623834 (145623834).
  Choline => Betaine aldehyde. Choline + Oxygen + 2 Reduced ferredoxin + 2 H+ <=> Betaine aldehyde + 2 H2O + 2 Oxidized ferredoxin (R07409, EC 1.14.15.7). Catalysed by choline monooxygenase: LOC145562443 (145562443), LOC145578968 (145578968), LOC145602423 (145602423), LOC145610190 (145610190), LOC145635912 (145635912), LOC145643116 (145643116).
  Aminoacetone => Methylglyoxal. Aminoacetone + H2O + Oxygen <=> Methylglyoxal + Ammonia + Hydrogen peroxide (R02529, EC 1.4.3.21). Catalysed by primary-amine oxidase: LOC145558581 (145558581), LOC145567011 (145567011), LOC145567482 (145567482), LOC145567511 (145567511), LOC145569479 (145569479), LOC145582041 (145582041), LOC145582795 (145582795), LOC145594714 (145594714), LOC145596582 (145596582), LOC145599080 (145599080), LOC145601838 (145601838), LOC145609163 (145609163), LOC145620513 (145620513), LOC145630591 (145630591), LOC145641138 (145641138).
  Glycine <=> Glyoxylate. Glycine + 2-Oxoglutarate <=> Glyoxylate + L-Glutamate (R00372, EC 2.6.1.44). Catalysed by alanine-glyoxylate transaminase / serine-glyoxylate transaminase / serine-pyruvate transaminase: LOC145574211 (145574211), LOC145604555 (145604555), LOC145628487 (145628487).
  L-Threonine => 2-Oxobutanoate. L-Threonine <=> 2-Oxobutanoate + Ammonia (R00996, EC 4.3.1.19). Catalysed by threonine dehydratase: LOC145570524, LOC145618640, LOC145623834.
  L-Serine <=> Hydroxypyruvate. L-Serine + Pyruvate <=> Hydroxypyruvate + L-Alanine (R00585, EC 2.6.1.51). Catalysed by alanine-glyoxylate transaminase / serine-glyoxylate transaminase / serine-pyruvate transaminase: LOC145574211, LOC145604555, LOC145628487.
  L-Serine <=> Glycine. L-Serine + Glyoxylate <=> Hydroxypyruvate + Glycine (R00588, EC 2.6.1.45). Catalysed by alanine-glyoxylate transaminase / serine-glyoxylate transaminase / serine-pyruvate transaminase: LOC145574211, LOC145604555, LOC145628487.
  L-Serine <=> D-Serine (R00589, EC 5.1.1.18). Catalysed by serine racemase: LOC145569118 (145569118), LOC145582173 (145582173), LOC145598929 (145598929).
  D-Glycerate => 3-Phospho-D-glycerate. ATP + D-Glycerate <=> ADP + 3-Phospho-D-glycerate (R01514, EC 2.7.1.31). Catalysed by D-glycerate 3-kinase: LOC145558705 (145558705), LOC145589732 (145589732), LOC145620241 (145620241).
  2-Phospho-D-glycerate <=> 3-Phospho-D-glycerate (R01518, EC 5.4.2.11). Catalysed by 2,3-bisphosphoglycerate-dependent phosphoglycerate mutase: LOC145585277 (145585277), LOC145615132 (145615132), LOC145638142 (145638142).
